cxcl10
Organism: Xenopus tropicalis

Receptors in cell-cell communication lists:
1. cxcr3: listed by ConnectomeDB2025; inferred from the human pair; PMID 10233762, 10556837, 12571234, 15761110, 28724396, 9064356, 9660793
2. gpr182: listed by ConnectomeDB2025; inferred from the human pair; PMID 33875597
3. iqgap3: listed by ConnectomeDB2025; inferred from the human pair; PMID 28724396
4. sdc4: listed by ConnectomeDB2025; inferred from the human pair; PMID 20484822